DNA replication in Mycolicibacterium hippocampi

Class: Genetic information processing. Proteins placed by automatic annotation (unreviewed entries).

Member: ribonucleoside-diphosphate reductase (EC 1.17.4.1). Genes: nrdE (MHIP_28480, A0A7I9ZN20), nrdF2 (MHIP_28560, A0A7I9ZNJ8), HLY00_2983 (A0A850PXW6), HLY00_2993 (A0A850PXX4)
  a 2'-deoxyribonucleoside 5'-diphosphate + [thioredoxin]-disulfide + H2O = a ribonucleoside 5'-diphosphate + [thioredoxin]-dithiol [RHEA:23252]
